One subsystem of EMBL GEMs Flavihumibacter petaseus NBRC 106054, a genome-scale metabolic model of Flavihumibacter petaseus NBRC 106054: 17 reactions and 7 genes.
The model file names no subsystems; reactions are grouped by the subsystem or pathway that their identifiers have in BiGG, VMH, KEGG or MetaCyc, so a group may be only a fragment of its pathway.

1. 1,4-alpha-D-glucan transport via diffusion (extracellular to periplasm) irreversible, EC 2.4.1.161
   1,4-alpha-D-glucan [extracellular space] → 1,4-alpha-D-glucan [periplasm]

2. 4-hydroxybenzaldehyde transport via diffusion (extracellular to periplasm)
   4-Hydroxybenzaldehyde [extracellular space] ⇌ 4-Hydroxybenzaldehyde [periplasm]
   Genes: WP_052956068.1 or WP_083990305.1

3. 4-Hydroxybenzoate transport (extracellular)
   4-Hydroxybenzoate [extracellular space] ⇌ 4-Hydroxybenzoate [periplasm]
   Genes: WP_052956068.1 or WP_083990305.1

4. Arsenate transporter (extracellular to periplasm)
   Arsenate [extracellular space] ⇌ Arsenate [periplasm]
   Genes: WP_052956068.1 or WP_083990305.1

5. Butanol transport via diffusion (extracellular to periplasm)
   Butanol [extracellular space] ⇌ Butanol [periplasm]
   Genes: WP_052956068.1 or WP_083990305.1

6. Benzaldehyde transport via diffusion (Extra-organism to periplasm)
   Benzaldehyde [periplasm] ⇌ Benzaldehyde [extracellular space]
   Genes: WP_052956068.1 or WP_083990305.1

7. CHOLS LPAREN ex RPAREN
   Choline sulfate [extracellular space] ⇌ Choline sulfate [periplasm]
   Genes: WP_046369507.1

8. Fe-enterobactin transport via ton system (extracellular)
   Fe-enterobactin [extracellular space] + H+ [periplasm] → H+ [cytosol] + Fe-enterobactin [periplasm]

9. Guanine transport via diffusion (extracellular to periplasm)
   Guanine [extracellular space] ⇌ Guanine [periplasm]
   Genes: WP_052956068.1 or WP_083990305.1

10. 4-hydroxyphenylacetate transport via diffusion (extracellular to periplasm)
   4-Hydroxyphenylacetate [extracellular space] ⇌ 4-Hydroxyphenylacetate [periplasm]
   Genes: WP_083990417.1

11. KDO(2)-lipid IV A transport via vector (periplasm to extracellular)
   KDO(2)-lipid IV(A) [periplasm] → KDO(2)-lipid IV(A) [extracellular space]

12. Salmochelin S4 Fe III transport via ton system extracellular
   H+ [periplasm] + Salmochelin-S4-Fe-III [extracellular space] → H+ [cytosol] + Salmochelin-S4-Fe-III [periplasm]

13. Toluene  outer membrane porin transport
   Toluene [extracellular space] ⇌ Toluene [periplasm]
   Genes: WP_052956068.1 or WP_083990305.1

14. Novobiocin transport via diffusion (extracellular to periplasm)
   Novobiocin [extracellular space] ⇌ Novobiocin [periplasm]
   Genes: none (spontaneous)

15. Novobiocin transport via TolC system
   H+ [periplasm] + Novobiocin [periplasm] → H+ [cytosol] + Novobiocin [extracellular space]
   Genes: WP_046371744.1 and WP_046371745.1 and WP_072054012.1

16. Rifampin transport via diffusion (extracellular to periplasm)
   Rifampin [extracellular space] ⇌ Rifampin [periplasm]
   Genes: none (spontaneous)

17. Rifampin transport via TolC system
   H+ [periplasm] + Rifampin [periplasm] → H+ [cytosol] + Rifampin [extracellular space]
   Genes: WP_046371744.1 and WP_046371745.1 and WP_072054012.1

Subsystem: Transport, Outer Membrane